Organism: Mycolicibacterium poriferae. Proteins placed by automatic annotation (unreviewed entries).

Member: UDP-N-acetylglucosamine diphosphorylase (EC 2.7.7.23); glucosamine-1-phosphate N-acetyltransferase (EC 2.3.1.157). Genes: glmU (MPOR_49200, A0A6N4VH08)
  N-acetyl-alpha-D-glucosamine 1-phosphate + UTP + H(+) = UDP-N-acetyl-alpha-D-glucosamine + diphosphate [RHEA:13509]
  alpha-D-glucosamine 1-phosphate + acetyl-CoA = N-acetyl-alpha-D-glucosamine 1-phosphate + CoA + H(+) [RHEA:13725]

Pathway: LPS lipid A biosynthesis (bacterial outer membrane biogenesis) in Mycolicibacterium poriferae.
